# Protein biosynthesis > ribosome biogenesis > small ribosomal subunit (SSU) > SSU processome > pre-40S ribosomal subunit nuclear assembly > UtpA module > assembly factor (SWA1)

Organism: Physcomitrium patens
Source: MapMan bin assignment (MapMan store resource 542)

Genes assigned to this bin (1):
- pp3c8_11620v3.1

Identifier: 17.1.3.2.1.2.3
Parent bin: Protein biosynthesis > ribosome biogenesis > small ribosomal subunit (SSU) > SSU processome > pre-40S ribosomal subunit nuclear assembly > UtpA module
